Organism: Symmachiella dynata. Proteins placed by automatic annotation (unreviewed entries).

Sub-pathway: L-methionine from S-methyl-5-thio-alpha-D-ribose 1-phosphate
Step 1 of 6: S-methyl-5-thioribose-1-phosphate isomerase (EC 5.3.1.23). Genes: mtnA (Mal52_09600, A0A517ZJ99)
  5-(methylsulfanyl)-alpha-D-ribose 1-phosphate = 5-(methylsulfanyl)-D-ribulose 1-phosphate [RHEA:19989]

Pathway: L-methionine biosynthesis via salvage pathway (amino-acid biosynthesis) in Symmachiella dynata.
